Fluorobenzoate degradation - Advenella alkanexedens
KEGG pathway aaln00364
Organism: Advenella alkanexedens (Prokaryotes > Bacteria > Betaproteobacteria > Advenella)
Genes are placed on KEGG's reference pathway by orthology. The organism may not use every step.
Class: Metabolism > Xenobiotics biodegradation and metabolism

[Reactions]
3-Fluorocatechol => 2-Fluoro-cis,cis-muconate. 3-Fluorocatechol + Oxygen <=> 2-Fluoro-cis,cis-muconate (R08114, EC 1.13.11.1). Catalysed by catechol 1,2-dioxygenase: catA (Q3V95_04500).
5-Fluoromuconolactone => 2-Maleylacetate. 5-Fluoromuconolactone + H2O <=> 2-Maleylacetate + Hydrofluoric acid (R08120, EC 3.1.1.45). Catalysed by carboxymethylenebutenolidase: Q3V95_12665.
4-Fluorocatechol => 3-Fluoro-cis,cis-muconate. 4-Fluorocatechol + Oxygen <=> 3-Fluoro-cis,cis-muconate (R08115, EC 1.13.11.1). Catalysed by catechol 1,2-dioxygenase: catA.
3-Fluoro-cis,cis-muconate <=> 4-Fluoromuconolactone (R08116, EC 5.5.1.1). Catalysed by muconate cycloisomerase: Q3V95_04495.
4-Fluoromuconolactone => 2-Maleylacetate. 4-Fluoromuconolactone + H2O <=> 2-Maleylacetate + Hydrofluoric acid (R08121, EC 3.1.1.45). Catalysed by carboxymethylenebutenolidase: Q3V95_12665.
